Organism: Marihabitans asiaticum. Proteins placed by automatic annotation (unreviewed entries).

Other members. Genes: FB557_0884 (A0A560WHZ2)

Pathway: glycosylphosphatidylinositol-anchor biosynthesis (glycolipid biosynthesis) in Marihabitans asiaticum.
